# O-Antigen repeat unit biosynthesis - Trueperella pyogenes TP6375
KEGG pathway tpy00542
Organism: Trueperella pyogenes TP6375 (Prokaryotes > Bacteria > Actinomycetota > Trueperella)
Genes are placed on KEGG's reference pathway by orthology. The organism may not use every step.
Class: Metabolism > Glycan biosynthesis and metabolism

Genes
CQ11_10305: UDP-N-acetylmuramyl pentapeptide phosphotransferase [K02851; EC 2.7.8.33, 2.7.8.35]
